# Arginine and proline metabolism - Candidatus Nitrotoga sp. AM1P
KEGG pathway nim00330
Organism: Candidatus Nitrotoga sp. AM1P (Prokaryotes > Bacteria > Betaproteobacteria > Nitrotoga)
The steps and any description are KEGG's general ones. This genome's genes are matched to them by orthology.
Class: Metabolism > Amino acid metabolism

[Proline biosynthesis, glutamate => proline (module M00015, complete in this genome)]
1) L-Glutamate => L-Glutamyl 5-phosphate. ATP + L-Glutamate <=> ADP + L-Glutamyl 5-phosphate (R00239, EC 2.7.2.11). Catalysed by glutamate 5-kinase: proB (W01_13380).
2) L-Glutamyl 5-phosphate => L-Glutamate 5-semialdehyde. L-Glutamate 5-semialdehyde + Orthophosphate + NADP+ <=> L-Glutamyl 5-phosphate + NADPH + H+ (R03313, EC 1.2.1.41). Catalysed by glutamate-5-semialdehyde dehydrogenase: proA (W01_22730).
3) L-Glutamate 5-semialdehyde <=> (S)-1-Pyrroline-5-carboxylate. L-Glutamate 5-semialdehyde <=> (S)-1-Pyrroline-5-carboxylate + H2O (R03314). Non-enzymatic.
4) (S)-1-Pyrroline-5-carboxylate <=> L-Proline. L-Proline + NADP+ <=> (S)-1-Pyrroline-5-carboxylate + NADPH + H+ (R01251, EC 1.5.1.2). Catalysed by pyrroline-5-carboxylate reductase: proC (W01_16550).

[Polyamine biosynthesis, arginine => agmatine => putrescine => spermidine (module M00133, partly present)]
1) L-Arginine => Agmatine. L-Arginine <=> Agmatine + CO2 (R00566, EC 4.1.1.19). Catalysed by arginine decarboxylase: W01_22780.
2) Agmatine => Putrescine. Reaction R01157. No gene is listed for this step.
3) New starting compound: S-Adenosyl-L-methionine => S-Adenosylmethioninamine. Reaction R00178. No gene is listed for this step.
4) S-Adenosylmethioninamine + Putrescine => Spermidine. S-Adenosylmethioninamine + Putrescine <=> 5'-Methylthioadenosine + Spermidine (R01920, EC 2.5.1.16). Catalysed by spermidine synthase: W01_06880.

[Further reactions]
- (S)-1-Pyrroline-5-carboxylate <=> L-Proline. L-Proline + NAD+ <=> (S)-1-Pyrroline-5-carboxylate + NADH + H+ (R01248, EC 1.5.1.2). Catalysed by pyrroline-5-carboxylate reductase: proC.
- L-Arginine => L-Ornithine. L-Arginine + 2 H2O <=> L-Ornithine + CO2 + 2 Ammonia (R13308, EC 3.5.3.27). Catalysed by arginine dihydrolase: W01_10030.
- Putrescine => N-Acetylputrescine. Acetyl-CoA + Putrescine <=> CoA + N-Acetylputrescine (R01154, EC 2.3.1.57). Catalysed by diamine N-acetyltransferase: W01_09940.
- L-1-Pyrroline-3-hydroxy-5-carboxylate => Hydroxyproline. Hydroxyproline + NAD+ <=> L-1-Pyrroline-3-hydroxy-5-carboxylate + NADH + H+ (R03291, EC 1.5.1.2). Catalysed by pyrroline-5-carboxylate reductase: proC.
- L-1-Pyrroline-3-hydroxy-5-carboxylate => Hydroxyproline. Hydroxyproline + NADP+ <=> L-1-Pyrroline-3-hydroxy-5-carboxylate + NADPH + H+ (R03293, EC 1.5.1.2). Catalysed by pyrroline-5-carboxylate reductase: proC.
- L-erythro-4-Hydroxyglutamate => (4R)-4-Hydroxy-2-oxoglutarate. L-erythro-4-Hydroxyglutamate + 2-Oxoglutarate <=> (4R)-4-Hydroxy-2-oxoglutarate + L-Glutamate (R05052, EC 2.6.1.1). Catalysed by aspartate aminotransferase: aspC (W01_09650).
- L-erythro-4-Hydroxyglutamate => (4R)-4-Hydroxy-2-oxoglutarate. D-Aspartate + (4R)-4-Hydroxy-2-oxoglutarate <=> Oxaloacetate + L-erythro-4-Hydroxyglutamate (R05053, EC 2.6.1.21). Catalysed by D-alanine transaminase: W01_08690.

[Modules complete in this genome]
- Proline biosynthesis, glutamate => proline (M00015)
